L-phenylalanine biosynthesis in Nocardia flavorosea

Class: Amino-acid biosynthesis. Proteins placed by automatic annotation (unreviewed entries).

Sub-pathway: phenylpyruvate from prephenate
Step 1 of 1: prephenate dehydratase (EC 4.2.1.51). Genes: pheA (HGA15_08825, A0A846Y9K6)
  prephenate + H(+) = 3-phenylpyruvate + CO2 + H2O [RHEA:21648]
